Phospholipid metabolism in Selenomonas sputigena ATCC 35185

Class: Lipid metabolism. Proteins placed by automatic annotation (unreviewed entries).

Member: acyl phosphate:glycerol-3-phosphate acyltransferase (EC 2.3.1.275). Genes: plsY (Selsp_1241, C9LTH9)
  an acyl phosphate + sn-glycerol 3-phosphate = a 1-acyl-sn-glycero-3-phosphate + phosphate [RHEA:34075]
Member: phosphate acyltransferase (EC 2.3.1.274). Genes: plsX (Selsp_1730, F4EWT2)
  a fatty acyl-[ACP] + phosphate = an acyl phosphate + holo-[ACP] [RHEA:42292]
